7-cyano-7-deazaguanine biosynthesis in Sulfurovum lithotrophicum

Class: Purine metabolism. Proteins placed by automatic annotation (unreviewed entries).

Member: 6-carboxytetrahydropterin synthase (EC 4.1.2.50). Genes: YH65_09965 (A0A7U4RRD7)
  7,8-dihydroneopterin 3'-triphosphate + H2O = 6-carboxy-5,6,7,8-tetrahydropterin + triphosphate + acetaldehyde + 2 H(+) [RHEA:27966]
Member: 7-carboxy-7-deazaguanine synthase (EC 4.3.99.3). Genes: queE (YH65_09995, A0A7U4M2J0)
  6-carboxy-5,6,7,8-tetrahydropterin + H(+) = 7-carboxy-7-carbaguanine + NH4(+) [RHEA:27974]
Member: 7-cyano-7-deazaguanine synthase (EC 6.3.4.20). Genes: queC (YH65_03835, A0A7U4M0I2)
  7-carboxy-7-carbaguanine + NH4(+) + 2 ATP = 7-cyano-7-carbaguanine + 2 AMP + 2 diphosphate + 2 H(+) [RHEA:27982]
